Organism: Panicum virgatum
Source: PlantRegMap (part 1 of 2)

Genes with the motif in their promoter (1938):
Pavir.9NG836300, Pavir.2NG458200, Pavir.1NG485600, Pavir.2KG388800, Pavir.2KG040500, Pavir.8NG183600, Pavir.5KG600900, Pavir.9NG219100, Pavir.2KG472500, Pavir.5KG596800, Pavir.9KG058100, Pavir.3NG063000, Pavir.9NG313000, Pavir.J047300, Pavir.2KG576400, Pavir.1NG407800, Pavir.9NG265000, Pavir.8NG304000, Pavir.3NG062800, Pavir.7KG060700, Pavir.9KG054200, Pavir.9NG580800, Pavir.5NG054400, Pavir.J259200, Pavir.2KG071500,
Pavir.7NG441600, Pavir.3NG076500, Pavir.4KG200800, Pavir.2NG131800, Pavir.2KG479200, Pavir.8NG241900, Pavir.J118500, Pavir.9NG765600, Pavir.3KG246300, Pavir.5KG522600, Pavir.1NG288800, Pavir.2KG151200, Pavir.5NG476900, Pavir.2KG095300, Pavir.1KG142300, Pavir.8KG006300, Pavir.5NG097000, Pavir.4NG218500, Pavir.7NG005800, Pavir.8KG283300, Pavir.5KG659300, Pavir.6NG132900, Pavir.6KG079900, Pavir.J315900, Pavir.8KG183700,
Pavir.1NG243000, Pavir.4NG074800, Pavir.9KG559200, Pavir.5KG127800, Pavir.5KG069900, Pavir.J316000, Pavir.4KG225600, Pavir.1NG303700, Pavir.5KG500900, Pavir.8KG185100, Pavir.1KG477800, Pavir.3KG421300, Pavir.3KG046000, Pavir.2NG256900, Pavir.5KG017300, Pavir.2NG258700, Pavir.2NG369500, Pavir.2NG022800, Pavir.6NG019700, Pavir.4NG303300, Pavir.9NG083300, Pavir.5KG764900, Pavir.6NG264600, Pavir.1NG411000, Pavir.9KG363900,
Pavir.8NG152100, Pavir.5KG268700, Pavir.2NG255000, Pavir.3KG018500, Pavir.5NG493600, Pavir.5KG666900, Pavir.4NG076700, Pavir.4KG288100, Pavir.4KG336600, Pavir.2KG078000, Pavir.5NG399700, Pavir.9KG067700, Pavir.J744500, Pavir.1NG461600, Pavir.7KG165700, Pavir.5KG331800, Pavir.4NG031800, Pavir.4KG106300, Pavir.5NG083700, Pavir.8NG098100, Pavir.1NG514600, Pavir.4KG380500, Pavir.5NG561400, Pavir.J215800, Pavir.J065400,
Pavir.5KG450700, Pavir.9KG382600, Pavir.7KG152400, Pavir.8KG310500, Pavir.2KG245000, Pavir.6KG097500, Pavir.9NG267000, Pavir.2KG248500, Pavir.5KG137000, Pavir.4KG378800, Pavir.3KG131500, Pavir.3NG206500, Pavir.3KG233100, Pavir.9KG295800, Pavir.7KG113700, Pavir.1NG156500, Pavir.6KG357500, Pavir.5KG432200, Pavir.9NG489900, Pavir.1KG167900, Pavir.9NG104100, Pavir.4KG307600, Pavir.1KG241200, Pavir.6NG202700, Pavir.1NG445500,
Pavir.5KG506500, Pavir.7NG410500, Pavir.5NG227600, Pavir.4NG149200, Pavir.1NG188500, Pavir.5KG254900, Pavir.2NG161100, Pavir.9KG256100, Pavir.6NG322200, Pavir.7KG060800, Pavir.3NG058900, Pavir.3KG041000, Pavir.6NG193200, Pavir.3NG239800, Pavir.2KG343800, Pavir.6NG169000, Pavir.9KG459300, Pavir.6KG391600, Pavir.5KG450500, Pavir.7KG338900, Pavir.4KG283200, Pavir.J417600, Pavir.9KG005500, Pavir.5KG067000, Pavir.1KG398000,
Pavir.9NG285000, Pavir.2KG316100, Pavir.2NG418700, Pavir.5KG489500, Pavir.4KG315100, Pavir.5NG059300, Pavir.3NG044400, Pavir.7NG010300, Pavir.2NG626800, Pavir.7NG158600, Pavir.9KG219100, Pavir.1NG223900, Pavir.6KG145700, Pavir.7KG390300, Pavir.2NG555900, Pavir.3KG143100, Pavir.7KG311900, Pavir.6KG016300, Pavir.8NG261400, Pavir.2NG170600, Pavir.7NG328300, Pavir.5KG543600, Pavir.7KG268500, Pavir.6KG231200, Pavir.4NG028200,
Pavir.J098800, Pavir.5KG495500, Pavir.7NG343100, Pavir.1NG029200, Pavir.3KG285700, Pavir.2NG321300, Pavir.2KG271800, Pavir.2NG285500, Pavir.4NG186500, Pavir.1NG334500, Pavir.9NG037800, Pavir.J503400, Pavir.4KG178300, Pavir.6NG162500, Pavir.6KG338200, Pavir.3NG139400, Pavir.2KG391800, Pavir.9KG093900, Pavir.8NG027300, Pavir.2NG416600, Pavir.3KG022600, Pavir.J637400, Pavir.2KG038700, Pavir.3NG206100, Pavir.8KG130200,
Pavir.2NG606300, Pavir.5KG233600, Pavir.6KG392600, Pavir.9KG358000, Pavir.4KG301100, Pavir.9NG763600, Pavir.J625000, Pavir.5KG089500, Pavir.1NG479000, Pavir.1KG505000, Pavir.9KG228800, Pavir.1KG519100, Pavir.6NG082300, Pavir.1NG045700, Pavir.4NG001500, Pavir.9NG327700, Pavir.5KG564000, Pavir.6NG075800, Pavir.8KG321200, Pavir.9KG148100, Pavir.9NG795800, Pavir.1NG037000, Pavir.9NG082600, Pavir.4NG128700, Pavir.6KG008900,
Pavir.5NG013900, Pavir.3KG512300, Pavir.8KG037900, Pavir.2KG034300, Pavir.7NG002000, Pavir.8KG308300, Pavir.9NG165800, Pavir.9NG649600, Pavir.2KG271200, Pavir.3KG462000, Pavir.4NG105600, Pavir.3KG109100, Pavir.7NG265700, Pavir.5KG164300, Pavir.2NG577700, Pavir.7KG158600, Pavir.8KG362500, Pavir.4NG050500, Pavir.7NG247400, Pavir.8NG147900, Pavir.1NG481000, Pavir.5NG010300, Pavir.3NG071200, Pavir.5KG385700, Pavir.6NG175800,
Pavir.3KG545300, Pavir.2NG220100, Pavir.7NG411500, Pavir.9NG609500, Pavir.3KG511700, Pavir.1NG253300, Pavir.4KG081100, Pavir.7NG198700, Pavir.2NG193700, Pavir.9NG038500, Pavir.9NG645000, Pavir.3KG284300, Pavir.3NG191300, Pavir.2NG569400, Pavir.2NG359700, Pavir.1KG363900, Pavir.3KG072100, Pavir.9KG365700, Pavir.5NG561300, Pavir.7KG283300, Pavir.6NG216000, Pavir.2NG432000, Pavir.9NG667600, Pavir.1NG069000, Pavir.1NG469100,
Pavir.5KG436400, Pavir.6KG194400, Pavir.1NG316500, Pavir.5NG043700, Pavir.7NG370700, Pavir.4NG252600, Pavir.6KG195800, Pavir.2KG494600, Pavir.7KG254600, Pavir.6NG219500, Pavir.9KG423400, Pavir.6KG089200, Pavir.7NG361700, Pavir.9KG278300, Pavir.1NG130200, Pavir.9KG512600, Pavir.2KG106700, Pavir.3NG094100, Pavir.9NG475000, Pavir.3KG305200, Pavir.5NG482700, Pavir.5KG063300, Pavir.6KG273600, Pavir.9KG121700, Pavir.5NG094100,
Pavir.6NG156100, Pavir.3NG206600, Pavir.J522100, Pavir.8KG080600, Pavir.1NG442100, Pavir.1NG448400, Pavir.4NG091800, Pavir.8NG124400, Pavir.9KG531400, Pavir.9KG039800, Pavir.4KG287200, Pavir.9KG296300, Pavir.8NG190900, Pavir.2KG577500, Pavir.J722200, Pavir.3KG511200, Pavir.2NG566600, Pavir.7KG073700, Pavir.1KG125300, Pavir.7KG268600, Pavir.2NG124200, Pavir.7NG086300, Pavir.6NG235300, Pavir.3KG186600, Pavir.7KG173000,
Pavir.3KG563500, Pavir.2NG628700, Pavir.9KG100800, Pavir.9NG120800, Pavir.J614400, Pavir.5KG293000, Pavir.2NG534900, Pavir.4KG217200, Pavir.7NG058400, Pavir.7KG126600, Pavir.8KG263000, Pavir.9KG429100, Pavir.9NG568900, Pavir.1NG360100, Pavir.9NG495600, Pavir.9KG497400, Pavir.2KG362000, Pavir.2NG030100, Pavir.3NG309300, Pavir.3KG001500, Pavir.5KG481500, Pavir.5KG256500, Pavir.3NG100100, Pavir.8NG153100, Pavir.3KG233200,
Pavir.7NG354800, Pavir.6KG330500, Pavir.9KG009800, Pavir.1NG074200, Pavir.1NG231000, Pavir.6KG040800, Pavir.5NG078300, Pavir.6KG079400, Pavir.3NG214400, Pavir.3KG548200, Pavir.2NG420100, Pavir.8KG157800, Pavir.5NG643600, Pavir.9NG480900, Pavir.5KG302800, Pavir.6KG163100, Pavir.8KG291000, Pavir.7NG166300, Pavir.6KG289300, Pavir.7KG322500, Pavir.5KG393500, Pavir.8KG358500, Pavir.7NG146600, Pavir.5KG607200, Pavir.4KG288000,
Pavir.9NG689300, Pavir.8NG266500, Pavir.3KG001400, Pavir.4NG182500, Pavir.9KG382300, Pavir.3KG441600, Pavir.9KG436700, Pavir.9NG158900, Pavir.1NG214900, Pavir.8KG246100, Pavir.5NG505400, Pavir.8NG299000, Pavir.8KG294700, Pavir.5KG735600, Pavir.1NG181900, Pavir.5KG517500, Pavir.5KG275500, Pavir.3KG420400, Pavir.2NG527100, Pavir.1KG132400, Pavir.9KG251000, Pavir.9NG243900, Pavir.9NG484900, Pavir.5KG394500, Pavir.8NG095500,
Pavir.9NG617700, Pavir.2NG123300, Pavir.1NG307200, Pavir.2KG366300, Pavir.5KG236100, Pavir.3KG072600, Pavir.4NG104900, Pavir.3KG184600, Pavir.9NG294500, Pavir.1NG315800, Pavir.9KG449400, Pavir.3NG182700, Pavir.8KG069200, Pavir.5KG713400, Pavir.4NG064500, Pavir.7KG206300, Pavir.5NG536000, Pavir.6KG218300, Pavir.6KG399000, Pavir.7KG408200, Pavir.2KG285700, Pavir.3KG169100, Pavir.6NG014800, Pavir.2KG399500, Pavir.1KG476000,
Pavir.3KG345200, Pavir.3NG071800, Pavir.7NG325600, Pavir.8NG267000, Pavir.6KG307600, Pavir.3KG050300, Pavir.J348300, Pavir.5NG241200, Pavir.7KG409400, Pavir.3KG284200, Pavir.J688800, Pavir.3KG200600, Pavir.9NG422000, Pavir.8KG081300, Pavir.1KG263300, Pavir.4KG081300, Pavir.4NG070300, Pavir.7NG090600, Pavir.1KG221700, Pavir.3KG561900, Pavir.5NG390800, Pavir.3KG442300, Pavir.4NG097900, Pavir.6KG239900, Pavir.J671200,
Pavir.7NG335800, Pavir.5KG313100, Pavir.2KG114400, Pavir.1NG182600, Pavir.8NG001500, Pavir.1KG125400, Pavir.6KG055000, Pavir.4KG072100, Pavir.8NG299200, Pavir.5KG581400, Pavir.8NG135100, Pavir.7NG057600, Pavir.5KG244300, Pavir.2NG370300, Pavir.7NG001800, Pavir.5NG198700, Pavir.2NG076000, Pavir.6KG089800, Pavir.6KG236100, Pavir.5KG746800, Pavir.3NG165000, Pavir.4NG263200, Pavir.9NG417800, Pavir.3NG181800, Pavir.2NG064200,
Pavir.3NG018500, Pavir.6NG175700, Pavir.7KG355100, Pavir.J523200, Pavir.9KG009900, Pavir.9NG243700, Pavir.5KG405800, Pavir.4NG313200, Pavir.1KG008400, Pavir.9NG717200, Pavir.2KG039500, Pavir.5KG166800, Pavir.J425700, Pavir.5KG018600, Pavir.8KG226200, Pavir.6KG185300, Pavir.5KG742200, Pavir.7KG290500, Pavir.3NG009900, Pavir.3KG474400, Pavir.8NG308300, Pavir.3NG139200, Pavir.2KG133400, Pavir.9KG489100, Pavir.9NG256900,
Pavir.9NG073300, Pavir.7NG076700, Pavir.7KG138400, Pavir.4NG091000, Pavir.1NG206900, Pavir.7KG326000, Pavir.1NG424600, Pavir.1KG245900, Pavir.J572000, Pavir.4KG028900, Pavir.8NG257600, Pavir.9NG584000, Pavir.7NG035600, Pavir.9KG334400, Pavir.7KG319000, Pavir.6KG330300, Pavir.4KG096900, Pavir.5NG181000, Pavir.7KG120400, Pavir.8KG157000, Pavir.7NG439000, Pavir.6NG295600, Pavir.1KG003100, Pavir.9NG598400, Pavir.8KG167300,
Pavir.3KG347900, Pavir.5KG115800, Pavir.3KG176500, Pavir.2KG141900, Pavir.3KG473600, Pavir.5NG213500, Pavir.4KG011300, Pavir.9NG128400, Pavir.1NG253400, Pavir.J234700, Pavir.1NG224400, Pavir.1KG027300, Pavir.8KG047100, Pavir.4KG166200, Pavir.2KG220500, Pavir.7NG030300, Pavir.9NG562200, Pavir.3KG317700, Pavir.2NG056900, Pavir.2KG587500, Pavir.2NG458400, Pavir.4NG029500, Pavir.6KG305200, Pavir.7KG149800, Pavir.9NG281100,
Pavir.7NG077100, Pavir.1NG518000, Pavir.5KG475500, Pavir.1NG216800, Pavir.1KG196400, Pavir.5KG300300, Pavir.5KG673800, Pavir.3KG172200, Pavir.5NG111300, Pavir.4KG056600, Pavir.1KG416800, Pavir.2NG415500, Pavir.5KG652600, Pavir.4NG062900, Pavir.8NG232000, Pavir.6NG370000, Pavir.9NG322800, Pavir.2KG316000, Pavir.5KG718600, Pavir.9NG364500, Pavir.8KG023300, Pavir.7NG134600, Pavir.3KG532300, Pavir.9KG016800, Pavir.5NG468300,
Pavir.1KG151500, Pavir.2NG137300, Pavir.2KG354500, Pavir.2NG337100, Pavir.7NG134700, Pavir.6KG322100, Pavir.9NG605800, Pavir.3KG029800, Pavir.5NG550700, Pavir.J509200, Pavir.7KG192200, Pavir.2KG133300, Pavir.2KG558500, Pavir.7NG214900, Pavir.J715600, Pavir.4KG338300, Pavir.3KG520600, Pavir.1KG197100, Pavir.3KG567400, Pavir.3KG138300, Pavir.2KG109800, Pavir.9KG122600, Pavir.5KG085800, Pavir.9NG502900, Pavir.4KG271800,
Pavir.2NG088600, Pavir.2KG530900, Pavir.7NG305100, Pavir.3KG277900, Pavir.J227200, Pavir.2KG217600, Pavir.6KG058200, Pavir.2NG008500, Pavir.6NG207000, Pavir.9NG579700, Pavir.5NG353800, Pavir.9KG079200, Pavir.J331400, Pavir.9NG103900, Pavir.J678400, Pavir.2NG514600, Pavir.3KG338900, Pavir.8KG049600, Pavir.2KG373100, Pavir.2NG166100, Pavir.1NG216000, Pavir.9NG086600, Pavir.5KG441700, Pavir.5KG060000, Pavir.9NG511000,
Pavir.5KG010700, Pavir.5KG528800, Pavir.8NG113500, Pavir.5KG044200, Pavir.9KG473000, Pavir.5KG441500, Pavir.4KG202000, Pavir.6KG208400, Pavir.J324700, Pavir.6KG172500, Pavir.9KG446800, Pavir.9NG693200, Pavir.5NG607600, Pavir.7NG315800, Pavir.6KG334900, Pavir.5NG231100, Pavir.9NG014900, Pavir.3KG305900, Pavir.7NG300800, Pavir.1NG135200, Pavir.J377600, Pavir.3KG099400, Pavir.6NG228000, Pavir.6NG334900, Pavir.7NG326100,
Pavir.5NG348300, Pavir.1KG221800, Pavir.5KG151000, Pavir.4NG214300, Pavir.5KG067500, Pavir.3KG049800, Pavir.5NG498900, Pavir.6KG213400, Pavir.1NG469900, Pavir.8KG379300, Pavir.2KG197900, Pavir.J094000, Pavir.1NG458500, Pavir.9KG247500, Pavir.1KG253100, Pavir.7NG192000, Pavir.4NG095400, Pavir.9NG014800, Pavir.4NG294300, Pavir.9KG387200, Pavir.5KG124300, Pavir.7KG286900, Pavir.2KG119100, Pavir.5KG549500, Pavir.9KG541900,
Pavir.7KG134700, Pavir.2KG577100, Pavir.2KG243400, Pavir.1KG388600, Pavir.5NG340400, Pavir.6KG018900, Pavir.7NG131900, Pavir.5NG185100, Pavir.4NG185000, Pavir.2KG464700, Pavir.6NG267600, Pavir.7NG388200, Pavir.5NG466400, Pavir.4NG054600, Pavir.9KG214600, Pavir.7NG369200, Pavir.7KG355800, Pavir.4NG344200, Pavir.5NG424000, Pavir.7NG431300, Pavir.6KG153800, Pavir.1KG551100, Pavir.7KG261600, Pavir.9KG268600, Pavir.2KG166800,
Pavir.3NG253700, Pavir.7KG295700, Pavir.8NG036200, Pavir.9NG808900, Pavir.8NG078800, Pavir.5NG145400, Pavir.9NG434800, Pavir.1NG562000, Pavir.1KG159400, Pavir.4KG133400, Pavir.5NG313600, Pavir.5NG399400, Pavir.5KG174200, Pavir.1KG555200, Pavir.3NG144800, Pavir.2KG375300, Pavir.3KG124700, Pavir.1NG292000, Pavir.1KG220700, Pavir.5KG733900, Pavir.7NG080600, Pavir.6KG192500, Pavir.9KG039200, Pavir.3KG117000, Pavir.J769300,
Pavir.2KG050800, Pavir.2KG514200, Pavir.7KG112900, Pavir.6KG058100, Pavir.9NG395300, Pavir.9NG463500, Pavir.7KG231300, Pavir.8NG286000, Pavir.2KG401500, Pavir.6NG161500, Pavir.1KG284200, Pavir.9NG738100, Pavir.9KG387100, Pavir.3KG118800, Pavir.4KG397500, Pavir.3KG548500, Pavir.5KG718500, Pavir.2NG212400, Pavir.3KG055000, Pavir.5KG327300, Pavir.8KG085300, Pavir.1NG276700, Pavir.9NG681400, Pavir.8KG300900, Pavir.3KG022800,
Pavir.5NG605800, Pavir.9KG356700, Pavir.6NG202600, Pavir.9KG471500, Pavir.2NG416100, Pavir.2KG534200, Pavir.J346900, Pavir.2KG398400, Pavir.9NG102500, Pavir.3NG002100, Pavir.8NG128300, Pavir.2KG090100, Pavir.6NG318600, Pavir.8NG112100, Pavir.2KG492200, Pavir.6NG137800, Pavir.9NG144400, Pavir.5NG515300, Pavir.8NG070900, Pavir.2NG324000, Pavir.3NG126800, Pavir.3KG530500, Pavir.3NG281400, Pavir.3NG030800, Pavir.4NG328000,
Pavir.9KG109900, Pavir.J357800, Pavir.2NG594000, Pavir.7KG302000, Pavir.7NG029700, Pavir.1KG248000, Pavir.1KG473600, Pavir.9KG351200, Pavir.5KG176700, Pavir.1KG199100, Pavir.2NG249300, Pavir.4NG273600, Pavir.1NG517500, Pavir.4KG290400, Pavir.1KG129300, Pavir.2NG646400, Pavir.6KG047000, Pavir.5KG180800, Pavir.3KG227300, Pavir.4NG040500, Pavir.9KG085600, Pavir.6NG359400, Pavir.2NG575400, Pavir.2NG518100, Pavir.9NG091100,
Pavir.1NG520300, Pavir.2NG139200, Pavir.6NG182300, Pavir.1NG488100, Pavir.4NG035200, Pavir.3KG078300, Pavir.3NG240600, Pavir.J066900, Pavir.5NG585800, Pavir.2NG308700, Pavir.2NG641000, Pavir.4KG054800, Pavir.2KG524500, Pavir.1KG071100, Pavir.8NG261600, Pavir.9NG569700, Pavir.6KG025100, Pavir.9KG276800, Pavir.3KG540900, Pavir.5KG388300, Pavir.8NG215700, Pavir.9KG545500, Pavir.1NG351600, Pavir.7NG259500, Pavir.7NG344200,
Pavir.9KG491300, Pavir.9NG603400, Pavir.9KG597900, Pavir.8NG334500, Pavir.4NG238700, Pavir.4NG142600, Pavir.7KG415900, Pavir.3NG025500, Pavir.6KG231700, Pavir.9KG166900, Pavir.5KG533600, Pavir.8NG019300, Pavir.J426500, Pavir.J224500, Pavir.1KG437500, Pavir.1KG142400, Pavir.9NG458900, Pavir.7NG367100, Pavir.5NG550100, Pavir.5NG548200, Pavir.9NG552500, Pavir.J608200, Pavir.5NG494500, Pavir.7KG088600, Pavir.3KG135400,
Pavir.7KG195400, Pavir.7KG175000, Pavir.4KG128000, Pavir.3NG040900, Pavir.4NG024600, Pavir.2NG593600, Pavir.9NG381300, Pavir.1NG413500, Pavir.1NG493700, Pavir.2KG169700, Pavir.2KG446300, Pavir.3KG381800, Pavir.9NG252500, Pavir.9NG080200, Pavir.2NG524600, Pavir.4KG238200, Pavir.8KG004600, Pavir.2NG528100, Pavir.2KG264700, Pavir.1KG397500, Pavir.2KG428600, Pavir.5NG575100, Pavir.9KG195100, Pavir.5NG337500, Pavir.8NG066900,
Pavir.3NG017500, Pavir.6KG271100, Pavir.9KG341400, Pavir.1KG110300, Pavir.4NG312600, Pavir.2KG390600, Pavir.8NG250800, Pavir.3KG436800, Pavir.9KG394100, Pavir.6NG250800, Pavir.5NG426100, Pavir.3KG190100, Pavir.7NG021800, Pavir.1NG207200, Pavir.3KG203700, Pavir.6KG310800, Pavir.3NG091200, Pavir.2KG451500, Pavir.9KG420300, Pavir.9NG046900, Pavir.5NG565600, Pavir.4KG182000, Pavir.7NG349000, Pavir.5NG408900, Pavir.3KG409900,
Pavir.2KG378400, Pavir.7KG013200, Pavir.8KG226500, Pavir.4NG170000, Pavir.6KG046400, Pavir.8NG342900, Pavir.2KG385900, Pavir.5NG078900, Pavir.6NG069000, Pavir.2KG498200, Pavir.9NG034800, Pavir.3KG462900, Pavir.8NG033300, Pavir.5NG439200, Pavir.1KG015600, Pavir.2KG180400, Pavir.2NG604700, Pavir.8KG073900, Pavir.7KG432400, Pavir.3NG111300, Pavir.5NG345800, Pavir.5KG305600, Pavir.4NG222700, Pavir.5NG063300, Pavir.5KG410000,
Pavir.1KG506400, Pavir.2KG449600, Pavir.9KG468700, Pavir.8NG047000, Pavir.3KG143200, Pavir.6NG288600, Pavir.6NG349800, Pavir.8KG127100, Pavir.J696300, Pavir.5NG376300, Pavir.9NG648600, Pavir.6NG243600, Pavir.6KG217000, Pavir.4KG314200, Pavir.3KG132200, Pavir.4KG367900, Pavir.J784300, Pavir.7NG082000, Pavir.9NG025900, Pavir.6KG072000, Pavir.6NG151400, Pavir.9NG234400, Pavir.3KG344100, Pavir.2KG571500, Pavir.4KG062800,
Pavir.1KG066900, Pavir.3NG108400, Pavir.3NG032300, Pavir.2KG002700, Pavir.5KG414600, Pavir.8KG296400, Pavir.2NG436500, Pavir.6KG214400, Pavir.1NG221700, Pavir.2KG498700, Pavir.3NG031500, Pavir.9NG518700, Pavir.4KG263800, Pavir.3KG553800, Pavir.4NG186600, Pavir.2NG361900, Pavir.5NG633700, Pavir.9KG304300, Pavir.3KG541000, Pavir.5KG638300, Pavir.1NG114500, Pavir.9KG187300, Pavir.5KG526600, Pavir.3KG119700, Pavir.1NG268200

Regulon: Pavir.1NG002300 targets
